# Glycosaminoglycan degradation - Phycodurus eques (leafy seadragon)
KEGG pathway pee00531
Organism: Phycodurus eques (leafy seadragon) (Eukaryotes > Animals > Fishes > other Teleostei)
The steps and any description are KEGG's general ones. This genome's genes are matched to them by orthology.
Class: Metabolism > Glycan biosynthesis and metabolism

## Heparan sulfate degradation (module M00078, complete in this genome)
(1) Heparan sulfate <=> (GlcA)2 (GlcN)1 (GlcNAc)1 (LIdoA)1 (S)4. Heparan sulfate + H2O <=> Heparan sulfate + G13034 (R07811, EC 3.2.1.166, 3.2.1.-). Catalysed by heparanase: hpse (133413448); heparanase 2: hpse2 (133410085).
(2) (GlcA)2 (GlcN)1 (GlcNAc)1 (LIdoA)1 (S)4 => (GlcA)2 (GlcN)1 (GlcNAc)1 (LIdoA)1 (S)3. G13034 + H2O <=> G13035 + Sulfate (R07812, EC 3.1.6.13). Catalysed by iduronate 2-sulfatase: ids (133407979).
(3) (GlcA)2 (GlcN)1 (GlcNAc)1 (LIdoA)1 (S)3 => (GlcA)2 (GlcN)1 (GlcNAc)1 (S)3. G13035 + H2O <=> G13036 + L-Iduronic acid (R07813, EC 3.2.1.76). Catalysed by L-iduronidase: idua (133400399).
(4) (GlcA)2 (GlcN)1 (GlcNAc)1 (S)3 => (GlcA)2 (GlcN)1 (GlcNAc)1 (S)2. G13036 + H2O <=> G13037 + Sulfate (R07814, EC 3.10.1.1). Catalysed by N-sulfoglucosamine sulfohydrolase: sgsh (133404527).
(5) (GlcA)2 (GlcN)1 (GlcNAc)1 (S)2 => (GlcA)2 (GlcNAc)2 (S)2. Acetyl-CoA + G13037 <=> CoA + G13038 (R07815, EC 2.3.1.78). Catalysed by heparan-alpha-glucosaminide N-acetyltransferase: hgsnat (133403783), si:dkey-192p21.6 (133410104).
(6) (GlcA)2 (GlcNAc)2 (S)2 => (GlcA)2 (GlcNAc)1 (S)2. G13038 + H2O <=> G13039 + N-Acetyl-D-glucosamine (R07816, EC 3.2.1.50). Catalysed by alpha-N-acetylglucosaminidase: naglu (133418106).
(7) (GlcA)2 (GlcNAc)1 (S)2 => (GlcA)2 (GlcNAc)1 (S)1. Reaction R07817. No gene is listed for this step.
(8) (GlcA)2 (GlcNAc)1 (S)1 => (GlcA)1 (GlcNAc)1 (S)1. G13040 + H2O <=> G09660 + D-Glucuronate (R07818, EC 3.2.1.31). Catalysed by beta-glucuronidase: gusb (133416472).
(9) (GlcA)1 (GlcNAc)1 (S)1 => (GlcA)1 (GlcNAc)1. G09660 + H2O <=> G02632 + Sulfate (R07819, EC 3.1.6.14). Catalysed by N-acetylglucosamine-6-sulfatase: gnsa (133397260), gnsb (133413455).

## Keratan sulfate degradation (module M00079, complete in this genome)
(1) Keratan sulfate => (Gal)2 (GlcNAc)2 (S)3. Reaction R07805. No gene is listed for this step.
(2) (Gal)2 (GlcNAc)2 (S)3 => (Gal)2 (GlcNAc)2 (S)2. G01945 + H2O <=> G01977 + Sulfate (R07806, EC 3.1.6.4). Catalysed by N-acetylgalactosamine-6-sulfatase: galns (133399053).
(3) (Gal)2 (GlcNAc)2 (S)2 => (Gal)1 (GlcNAc)2 (S)2. G01977 + H2O <=> G13073 + D-Galactose (R07807, EC 3.2.1.23). Catalysed by beta-galactosidase: glb1 (133404314).
(4) (Gal)1 (GlcNAc)2 (S)2 => (Gal)1 (GlcNAc)2 (S)1. G13073 + H2O <=> G13074 + Sulfate (R07808, EC 3.1.6.14). Catalysed by N-acetylglucosamine-6-sulfatase: gnsa, gnsb.
(5) (Gal)1 (GlcNAc)2 (S)1 => (Gal)1 (GlcNAc)1 (S)1. G13074 + H2O <=> G01391 + N-Acetyl-D-glucosamine (R07809, EC 3.2.1.52). Catalysed by hexosaminidase: hexb (133413863).
  Alternative to steps 4-5: (Gal)1 (GlcNAc)2 (S)2 => (Gal)1 (GlcNAc)1 (S)1. G13073 + H2O <=> G01391 + N-Acetyl-D-glucosamine 6-sulfate (R07810, EC 3.2.1.52). Catalysed by hexosaminidase: hexb.

## Dermatan sulfate degradation (module M00076, complete in this genome)
(1) Dermatan sulfate => (GalNAc)2 (GlcA)1 (LIdoA)1 (S)3. Reaction R07820. No gene is listed for this step.
(2) (GalNAc)2 (GlcA)1 (LIdoA)1 (S)3 => (GalNAc)2 (GlcA)1 (LIdoA)1 (S)2. G13041 + H2O <=> G13042 + Sulfate (R07821, EC 3.1.6.13). Catalysed by iduronate 2-sulfatase: ids.
(3) (GalNAc)2 (GlcA)1 (LIdoA)1 (S)2 => (GalNAc)2 (GlcA)1 (S)2. G13042 + H2O <=> G12336 + L-Iduronic acid (R07822, EC 3.2.1.76). Catalysed by L-iduronidase: idua.
(4) (GalNAc)2 (GlcA)1 (S)2 => (GalNAc)2 (GlcA)1 (S)1. G12336 + H2O <=> G13043 + Sulfate (R07823, EC 3.1.6.12). Catalysed by arylsulfatase B: arsb (133414069).
(5) (GalNAc)2 (GlcA)1 (S)1 => DWA-2. G13043 + H2O <=> DWA-2 + N-Acetylgalactosamine (R07824, EC 3.2.1.35). Catalysed by hyaluronoglucosaminidase: 133402679, 133402911, hyal4 (133402934), 133402935, si:dkey-72l14.3 (133404355), 133408543, hyal1 (133409021), hyal2b (133409053).

## Further reactions
  (GalNAc)2 (GlcA)1 (S)2 => DWA-2. G12336 + H2O <=> DWA-2 + N-Acetylgalactosamine 4-sulfate (R07825, EC 3.2.1.35). Catalysed by hyaluronoglucosaminidase: 133402679, 133402911, hyal4, 133402935, si:dkey-72l14.3, 133408543, hyal1, hyal2b.
  Hyaluronic acid => (GlcA)2 (GlcNAc)2. Hyaluronic acid + H2O <=> Hyaluronic acid + G00526 (R10905, EC 3.2.1.35). Catalysed by hyaluronoglucosaminidase: 133402679, 133402911, hyal4, 133402935, si:dkey-72l14.3, 133408543, hyal1, hyal2b.
  (GlcA)2 (GlcNAc)2 => (GlcA)1 (GlcNAc)2. G00526 + H2O <=> G00711 + D-Glucuronate (R10830, EC 3.2.1.31). Catalysed by beta-glucuronidase: gusb.

## Modules complete in this genome
  Dermatan sulfate degradation (M00076)
  Chondroitin sulfate degradation (M00077)
  Heparan sulfate degradation (M00078)
  Keratan sulfate degradation (M00079)
